Cell wall organisation > lignin > monolignol conjugation and polymerization > lignin peroxidase
Zostera marina, MapMan bin assignment (PLAZA 5.0)

Identifier: 21.6.2.3
Parent bin: Cell wall organisation > lignin > monolignol conjugation and polymerization

Genes assigned to this bin (4):
- Zosma04g13850
- Zosma04g27060
- Zosma04g27070
- Zosma06g20550
